Organism: Actinobaculum suis. Proteins placed by automatic annotation (unreviewed entries).

Sub-pathway: phenylpyruvate from prephenate
Step 1 of 1: prephenate dehydratase (EC 4.2.1.51). Genes: pheA (SAMN05421878_102124, A0A1G7A8G8)
  prephenate + H(+) = 3-phenylpyruvate + CO2 + H2O [RHEA:21648]

Pathway: L-phenylalanine biosynthesis (amino-acid biosynthesis) in Actinobaculum suis.
